Fatty acid activation in Lysinimicrobium rhizosphaerae NBRC 109397
Subsystem of EMBL GEMs Lysinimicrobium rhizosphaerae NBRC 109397, a genome-scale metabolic model of Lysinimicrobium rhizosphaerae NBRC 109397. It holds 3 reactions and 2 genes.
The model file names no subsystems; reactions are grouped by the subsystem or pathway that their identifiers have in BiGG, VMH, KEGG or MetaCyc, so a group may be only a fragment of its pathway.

1. Fatty acid  CoA ligase  hexadecanoate, EC 6.2.1.3
   ATP + CoA + Hexadecanoate (n-C16:0) => AMP + Palmitoyl-CoA (n-C16:0CoA) + Diphosphate  (cytosol)
   Genes: WP_062311583.1 or WP_062311825.1

2. Fatty acid  CoA ligase  hexadecenoate
   ATP + CoA + Hexadecenoate (n-C16:1) => AMP + Hexadecenoyl-CoA (n-C16:1CoA) + Diphosphate  (cytosol)
   Genes: WP_062311825.1

3. Fatty acid  CoA ligase  octadecenoate
   ATP + CoA + Octadecenoate (n-C18:1) => AMP + Octadecenoyl-CoA (n-C18:1CoA) + Diphosphate  (cytosol)
   Genes: WP_062311825.1

Genes: WP_062311583.1, WP_062311825.1